# RNA degradation - Pseudaeromonas aegiceratis
KEGG pathway pagi03018
Organism: Pseudaeromonas aegiceratis (Prokaryotes > Bacteria > other Gammaproteobacteria > Pseudaeromonas)
Derived from the reference map by orthology, which does not show that the pathway is active here.
Class: Genetic Information Processing > Folding, sorting and degradation

The correct processing, quality control and turnover of cellular RNA molecules are critical to many aspects in the expression of genetic information. In eukaryotes, two major pathways of mRNA decay exist and both pathways are initiated by poly(A) shortening of the mRNA. In the 5' to 3' pathway, this is followed by decapping which then permits the 5' to 3' exonucleolytic degradation of transcripts. In the 3' to 5' pathway, the exosome, a large multisubunit complex, plays a key role. The exosome exists in archaeal cells, too. In bacteria, endoribonuclease E, a key enzyme involved in RNA decay and processing, organizes a protein complex called degradosome. RNase E or R interacts with the phosphate-dependent exoribonuclease polynucleotide phosphorylase, DEAD-box helicases, and additional factors in the RNA-degrading complex.

Genes
* rppH (ABHF91_15110): (GenBank) RNA pyrophosphohydrolase [K08311; EC 3.6.1.-]
* rne (ABHF91_09335): (GenBank) ribonuclease E [K08300; EC 3.1.26.12]
* rhlB (ABHF91_16450): (GenBank) ATP-dependent RNA helicase RhlB [K03732; EC 5.6.2.7]
* eno (ABHF91_13995): (GenBank) phosphopyruvate hydratase [K01689; EC 4.2.1.11]
* pnp (ABHF91_06855): (GenBank) polyribonucleotide nucleotidyltransferase [K00962; EC 2.7.7.8]
* ABHF91_08400: DEAD/DEAH box helicase [K11927; EC 5.6.2.7]
* ABHF91_15625: DEAD/DEAH box helicase [K11927; EC 5.6.2.7]
* rnr (ABHF91_02820): (GenBank) ribonuclease R [K12573; EC 3.1.13.1]
* ABHF91_06745: DEAD/DEAH box helicase [K05592; EC 5.6.2.7]
* recQ (ABHF91_16505): (GenBank) DNA helicase RecQ [K03654; EC 5.6.2.4]
* rho (ABHF91_16460): (GenBank) transcription termination factor Rho [K03628]
* pfkA (ABHF91_07190): (GenBank) 6-phosphofructokinase [K00850; EC 2.7.1.11]
* dnaK (ABHF91_06770): (GenBank) molecular chaperone DnaK [K04043]
* groL (ABHF91_03505): (GenBank) chaperonin GroEL [K04077; EC 5.6.1.7]
* hfq (ABHF91_02340): (GenBank) RNA chaperone Hfq [K03666]
* hfq (ABHF91_03870): (GenBank) RNA chaperone Hfq [K03666]
* ppk1 (ABHF91_06950): (GenBank) polyphosphate kinase 1 [K00937; EC 2.7.4.1]
* ppk2 (ABHF91_00325): (GenBank) polyphosphate kinase 2 [K22468; EC 2.7.4.34]
* pcnB (ABHF91_12840): (GenBank) polynucleotide adenylyltransferase PcnB [K00970; EC 2.7.7.19]
